KDM4D: predicted functional interactions
Reactome functional interaction network. Organism: Homo sapiens.

- KDM4D has a predicted functional interaction (classifier score) with ACTL6A (0.92), BAZ1B (0.89), COPRS (0.94), CUL4B (0.92), EPC1 (0.92), HMGB2 (0.93), KDM3B (0.89), KDM4A (0.93), KDM4B (0.94), KDM4C (0.92), KDM4E (0.90), KDM5B (0.89), PHF10 (0.89), SMARCD2 (0.92), TAF6L (0.90).